Pathway: Citrate cycle (TCA cycle) - Peribacillus simplex
KEGG pathway bsj00020
Organism: Peribacillus simplex (Prokaryotes > Bacteria > Bacilli > Peribacillus)
Projected from a reference pathway through KEGG orthologs, so not all of it need apply to this organism.
Class: Metabolism > Carbohydrate metabolism

The citrate cycle (TCA cycle, Krebs cycle) is an important aerobic pathway for the final steps of the oxidation of carbohydrates and fatty acids. The cycle starts with acetyl-CoA, the activated form of acetate, derived from glycolysis and pyruvate oxidation for carbohydrates and from beta oxidation of fatty acids. The two-carbon acetyl group in acetyl-CoA is transferred to the four-carbon compound of oxaloacetate to form the six-carbon compound of citrate. In a series of reactions two carbons in citrate are oxidized to CO2 and the reaction pathway supplies NADH for use in the oxidative phosphorylation and other metabolic processes. The pathway also supplies important precursor metabolites including 2-oxoglutarate. At the end of the cycle the remaining four-carbon part is transformed back to oxaloacetate. According to the genome sequence data, many organisms seem to lack genes for the full cycle, but contain genes for specific segments.

Citrate cycle (TCA cycle, Krebs cycle) (module M00009, complete in this genome):
(1) Acetyl-CoA + Oxaloacetate <=> Citrate. Citrate + CoA <=> Acetyl-CoA + H2O + Oxaloacetate (R00351, EC 2.3.3.1). Catalysed by citrate synthase: UP17_18160.
(2) Citrate <=> Isocitrate. Citrate <=> cis-Aconitate + H2O (R01325, EC 4.2.1.3). Catalysed by aconitate hydratase: UP17_10630. Then: Isocitrate <=> cis-Aconitate + H2O (R01900, EC 4.2.1.3). Catalysed by aconitate hydratase: UP17_10630. Alternatively: Citrate <=> Isocitrate (R01324, EC 4.2.1.3). Catalysed by aconitate hydratase: UP17_10630.
(3) Isocitrate => 2-Oxoglutarate. Isocitrate + NADP+ <=> Oxalosuccinate + NADPH + H+ (R01899, EC 1.1.1.42). Catalysed by isocitrate dehydrogenase: UP17_18155. Then: Oxalosuccinate <=> 2-Oxoglutarate + CO2 (R00268, EC 1.1.1.42). Catalysed by isocitrate dehydrogenase: UP17_18155. Alternatively: Isocitrate + NADP+ <=> 2-Oxoglutarate + CO2 + NADPH + H+ (R00267, EC 1.1.1.42). Catalysed by isocitrate dehydrogenase: UP17_18155.
(4) 2-Oxoglutarate + Enzyme N6-(lipoyl)lysine => [Dihydrolipoyllysine-residue succinyltransferase] S-succinyldihydrolipoyllysine. 2-Oxoglutarate + Thiamin diphosphate <=> 3-Carboxy-1-hydroxypropyl-ThPP + CO2 (R00621, EC 1.2.4.2). Catalysed by 2-oxoglutarate dehydrogenase E1 component: UP17_13990. Then: 3-Carboxy-1-hydroxypropyl-ThPP + Enzyme N6-(lipoyl)lysine <=> [Dihydrolipoyllysine-residue succinyltransferase] S-succinyldihydrolipoyllysine + Thiamin diphosphate (R03316, EC 1.2.4.2). Catalysed by 2-oxoglutarate dehydrogenase E1 component: UP17_13990. Alternatively: 2-Oxoglutarate + Enzyme N6-(lipoyl)lysine <=> [Dihydrolipoyllysine-residue succinyltransferase] S-succinyldihydrolipoyllysine + CO2 (R01700, EC 1.2.4.2). Catalysed by 2-oxoglutarate dehydrogenase E1 component: UP17_13990.
(5) [Dihydrolipoyllysine-residue succinyltransferase] S-succinyldihydrolipoyllysine <=> Succinyl-CoA + Enzyme N6-(dihydrolipoyl)lysine. Succinyl-CoA + Enzyme N6-(dihydrolipoyl)lysine <=> CoA + [Dihydrolipoyllysine-residue succinyltransferase] S-succinyldihydrolipoyllysine (R02570, EC 2.3.1.61). Catalysed by 2-oxoglutarate dehydrogenase E2 component (dihydrolipoamide succinyltransferase): UP17_13985.
(6) Enzyme N6-(dihydrolipoyl)lysine <=> Enzyme N6-(lipoyl)lysine. Enzyme N6-(dihydrolipoyl)lysine + NAD+ <=> Enzyme N6-(lipoyl)lysine + NADH + H+ (R07618, EC 1.8.1.4). Catalysed by dihydrolipoyl dehydrogenase: UP17_05225, UP17_10545, UP17_06970, UP17_11900, acoL (UP17_11940), UP17_16010.
- Alternative to steps 4-5: 2-Oxoglutarate <=> Succinyl-CoA. 2 Reduced ferredoxin + Succinyl-CoA + CO2 + 2 H+ <=> 2 Oxidized ferredoxin + 2-Oxoglutarate + CoA (R01197, EC 1.2.7.11, 1.2.7.3). Catalysed by 2-oxoglutarate/2-oxoacid ferredoxin oxidoreductase subunit alpha: UP17_08195; 2-oxoglutarate/2-oxoacid ferredoxin oxidoreductase subunit beta: UP17_08200.
(7) Succinyl-CoA <=> Succinate. ATP + Succinate + CoA <=> ADP + Orthophosphate + Succinyl-CoA (R00405, EC 6.2.1.5). Catalysed by succinyl-CoA synthetase alpha subunit: UP17_07715; succinyl-CoA synthetase beta subunit: sucC (UP17_07710). Alternatively: Succinyl-CoA + Acetate <=> Acetyl-CoA + Succinate (R10343, EC 2.8.3.18). Catalysed by succinyl-CoA:acetate CoA-transferase: UP17_02505.
(8) Succinate <=> Fumarate. Quinone + Succinate <=> Hydroquinone + Fumarate (R02164, EC 1.3.5.1). Catalysed by succinate dehydrogenase flavoprotein subunit: sdhA (UP17_17860); succinate dehydrogenase iron-sulfur subunit: sdhB (UP17_17855); succinate dehydrogenase cytochrome b subunit: UP17_17865.
(9) Fumarate <=> (S)-Malate. (S)-Malate <=> Fumarate + H2O (R01082, EC 4.2.1.2). Catalysed by fumarate hydratase, class I: UP17_02780; fumarate hydratase, class II: UP17_05350.
(10) (S)-Malate => Oxaloacetate. (S)-Malate + NAD+ <=> Oxaloacetate + NADH + H+ (R00342, EC 1.1.1.37). Catalysed by malate dehydrogenase: UP17_18150. Alternatively: (S)-Malate + Quinone <=> Oxaloacetate + Hydroquinone (R00361, EC 1.1.5.4). Catalysed by malate dehydrogenase (quinone): UP17_02915.

Pyruvate oxidation, pyruvate => acetyl-CoA (module M00307, complete in this genome):
(1) Pyruvate + Thiamin diphosphate => 2-(alpha-Hydroxyethyl)thiamine diphosphate. Pyruvate + Thiamin diphosphate <=> 2-(alpha-Hydroxyethyl)thiamine diphosphate + CO2 (R00014, EC 1.2.4.1). Catalysed by pyruvate dehydrogenase E1 component subunit alpha: UP17_06955; pyruvate dehydrogenase E1 component subunit beta: UP17_06960.
(2) 2-(alpha-Hydroxyethyl)thiamine diphosphate + Enzyme N6-(lipoyl)lysine <=> [Dihydrolipoyllysine-residue acetyltransferase] S-acetyldihydrolipoyllysine + Thiamin diphosphate (R03270, EC 1.2.4.1). Catalysed by pyruvate dehydrogenase E1 component subunit alpha: UP17_06955; pyruvate dehydrogenase E1 component subunit beta: UP17_06960.
(3) [Dihydrolipoyllysine-residue acetyltransferase] S-acetyldihydrolipoyllysine <=> Acetyl-CoA + Enzyme N6-(dihydrolipoyl)lysine. Acetyl-CoA + Enzyme N6-(dihydrolipoyl)lysine <=> CoA + [Dihydrolipoyllysine-residue acetyltransferase] S-acetyldihydrolipoyllysine (R02569, EC 2.3.1.12). Catalysed by pyruvate dehydrogenase E2 component (dihydrolipoyllysine-residue acetyltransferase): UP17_11935, UP17_06965.
- Alternative to steps 1-3: Pyruvate => Acetyl-CoA. Pyruvate + CoA + NAD+ <=> Acetyl-CoA + CO2 + NADH + H+ (R00209, EC 1.2.1.104). Catalysed by pyruvate dehydrogenase E1 component subunit alpha: UP17_06955; pyruvate dehydrogenase E1 component subunit beta: UP17_06960; dihydrolipoyl dehydrogenase: UP17_05225, UP17_10545, UP17_06970, UP17_11900, acoL, UP17_16010; pyruvate dehydrogenase E2 component (dihydrolipoyllysine-residue acetyltransferase): UP17_11935, UP17_06965. Alternatively: 2 Reduced ferredoxin + Acetyl-CoA + CO2 + 2 H+ <=> 2 Oxidized ferredoxin + Pyruvate + CoA (R01196, EC 1.2.7.11). Catalysed by 2-oxoglutarate/2-oxoacid ferredoxin oxidoreductase subunit alpha: UP17_08195; 2-oxoglutarate/2-oxoacid ferredoxin oxidoreductase subunit beta: UP17_08200.
(4) Enzyme N6-(dihydrolipoyl)lysine <=> Enzyme N6-(lipoyl)lysine. Reaction R07618 (UP17_05225, UP17_10545, UP17_06970, UP17_11900, acoL, UP17_16010), as in step 6 of module M00009.

Further reactions:
- Oxaloacetate => Phosphoenolpyruvate. ATP + Oxaloacetate <=> ADP + Phosphoenolpyruvate + CO2 (R00341, EC 4.1.1.49). Catalysed by phosphoenolpyruvate carboxykinase (ATP): UP17_22040.
- Pyruvate => Oxaloacetate. ATP + Pyruvate + HCO3- <=> ADP + Orthophosphate + Oxaloacetate (R00344, EC 6.4.1.1). Catalysed by pyruvate carboxylase: UP17_07105.

Modules complete in this genome:
- Citrate cycle, first carbon oxidation, oxaloacetate => 2-oxoglutarate (M00010)
- Citrate cycle, second carbon oxidation, 2-oxoglutarate => oxaloacetate (M00011)
- Gluconeogenesis, oxaloacetate => fructose-6P (M00003)
- Citrate cycle (TCA cycle, Krebs cycle) (M00009)
- Pyruvate oxidation, pyruvate => acetyl-CoA (M00307)
